# RNA processing > RNA surveillance > exosome complex > EXO9 core complex > component RRP42

Organism: Brassica napus
Source: MapMan bin assignment (PLAZA 5.0)

Genes assigned to this bin (2):
- C05p59570
- A05p40470

Identifier: 16.4.1.1.3
Parent bin: RNA processing > RNA surveillance > exosome complex > EXO9 core complex
